Glycerolipid metabolism - Natronobacterium lacisalsi
KEGG pathway hlc00561
Organism: Natronobacterium lacisalsi (Prokaryotes > Archaea > Methanobacteriota > Natronobacterium)
Derived from the reference map by orthology, which does not show that the pathway is active here.
Class: Metabolism > Lipid metabolism

Reactions
Glycerol => sn-Glycerol 3-phosphate. ATP + Glycerol <=> ADP + sn-Glycerol 3-phosphate (R00847, EC 2.7.1.30). Catalysed by glycerol kinase: CHINAEXTREME09080.
Glycerone => Glycerone phosphate. Phosphoenolpyruvate + Glycerone <=> Pyruvate + Glycerone phosphate (R01012, EC 2.7.1.121). Catalysed by phosphoenolpyruvate---glycerone phosphotransferase subunit DhaK: CHINAEXTREME12000; phosphoenolpyruvate---glycerone phosphotransferase subunit DhaL: CHINAEXTREME12010; phosphoenolpyruvate---glycerone phosphotransferase subunit DhaM: CHINAEXTREME12015.
D-Glyceraldehyde <=> D-Glycerate. D-Glyceraldehyde + NAD+ + H2O <=> D-Glycerate + NADH + H+ (R01752, EC 1.2.1.3). Catalysed by aldehyde dehydrogenase (NAD+): CHINAEXTREME19360, CHINAEXTREME09180.
D-Glycerate => 2-Phospho-D-glycerate. D-Glycerate + ATP <=> 2-Phospho-D-glycerate + ADP (R08572, EC 2.7.1.165). Catalysed by glycerate 2-kinase: CHINAEXTREME08330.
